D-glycero-D-manno-heptose 7-phosphate biosynthesis in Malikia spinosa

Class: Carbohydrate biosynthesis. Proteins placed by automatic annotation (unreviewed entries).

Sub-pathway: D-glycero-alpha-D-manno-heptose 7-phosphate and D-glycero-beta-D-manno-heptose 7-phosphate from sedoheptulose 7-phosphate
Step 1 of 1: D-sedoheptulose-7-phosphate isomerase (EC 5.3.1.28). Genes: gmhA (C6P61_06940, A0A2S9KG13)
  2 D-sedoheptulose 7-phosphate = D-glycero-alpha-D-manno-heptose 7-phosphate + D-glycero-beta-D-manno-heptose 7-phosphate [RHEA:27489]
